One subsystem of EMBL GEMs Terribacillus halophilus T h1, a genome-scale metabolic model of Terribacillus halophilus T h1: 3 reactions and 5 genes.
The model file names no subsystems; reactions are grouped by the subsystem or pathway that their identifiers have in BiGG, VMH, KEGG or MetaCyc, so a group may be only a fragment of its pathway.

- D-Fructose 1-phosphate ⇌ Dihydroxyacetone phosphate + D-Glyceraldehyde in the cytosol. D Fructose 1 phosphate D glyceraldehyde 3 phosphate lyase (EC 4.1.2.13), encoded by WP_077307082.1 or WP_077310494.1.
- H+ [extracellular space] + L-Rhamnose [extracellular space] → H+ [cytosol] + L-Rhamnose [cytosol]. L-rhamnose transport via proton symport, encoded by WP_077306687.1.
- NAD+ + D-Sorbitol → D-Fructose + H+ + NADH in the cytosol. D sorbitol dehydrogenase  D fructose producing (EC 1.1.1.15), encoded by WP_077308021.1 or WP_077308023.1.

Subsystem: Fructose and mannose metabolism